Organism: Aliishimia ponticola. Proteins placed by automatic annotation (unreviewed entries).

Member: 3-hydroxyacyl-CoA dehydrogenase (EC 1.1.1.35). Genes: E4Z66_07940 (A0A4S4NDP1), E4Z66_09210 (A0A4S4NG50), E4Z66_05830 (A0A4S4NHB7)
  a (3S)-3-hydroxyacyl-CoA + NAD(+) = a 3-oxoacyl-CoA + NADH + H(+) [RHEA:22432]
Other members. Genes: E4Z66_10450 (A0A4S4NCY6)

Pathway: fatty acid beta-oxidation (lipid metabolism) in Aliishimia ponticola.
